Organism: Rarobacter faecitabidus. Proteins placed by automatic annotation (unreviewed entries).

Sub-pathway: heme O from protoheme
Step 1 of 1: heme o synthase (EC 2.5.1.141). Genes: ctaB (FB461_0997, A0A542ZVZ8)
  heme b + (2E,6E)-farnesyl diphosphate + H2O = Fe(II)-heme o + diphosphate [RHEA:28070]

Pathway: heme O biosynthesis (porphyrin-containing compound metabolism) in Rarobacter faecitabidus.
